Lipoprotein biosynthesis (N-acyl transfer) in Kinneretia aquatilis

Class: Protein modification. Proteins placed by automatic annotation (unreviewed entries).

Member: apolipoprotein N-acyltransferase (EC 2.3.1.269). Genes: lnt (C1O66_00560, A0A2N8L2K5)
  N-terminal S-1,2-diacyl-sn-glyceryl-L-cysteinyl-[lipoprotein] + a glycerophospholipid = N-acyl-S-1,2-diacyl-sn-glyceryl-L-cysteinyl-[lipoprotein] + a 2-acyl-sn-glycero-3-phospholipid + H(+) [RHEA:48228]
